Folate Metabolism in Desulfotomaculum thermosubterraneum DSM 16057
Subsystem of EMBL GEMs Desulfotomaculum thermosubterraneum DSM 16057, a genome-scale metabolic model of Desulfotomaculum thermosubterraneum DSM 16057. It holds 15 reactions and 17 genes.
The model file names no subsystems; reactions are grouped by the subsystem or pathway that their identifiers have in BiGG, VMH, KEGG or MetaCyc, so a group may be only a fragment of its pathway.

1. Alkaline phosphatase  Dihydroneopterin (AKP1), EC 3.1.3.1
   2-Amino-4-hydroxy-6-(erythro-1,2,3-trihydroxypropyl)dihydropteridine triphosphate + 3 H2O => Dihydroneopterin + 2 H+ + 3 Phosphate  (cytosol)
   Genes: WP_072871104.1

2. Formimidoyltransferase cyclodeaminase reversible (FTCD), EC 4.3.1.4
   2 H+ + 5forthf c => 5,10-Methenyltetrahydrofolate + Ammonium  (cytosol)
   Genes: WP_084062240.1

3. Methenyltetrahydrofolate cyclohydrolase (MTHFC), EC 3.5.4.9
   H2O + 5,10-Methenyltetrahydrofolate <=> 10-Formyltetrahydrofolate + H+  (cytosol)
   Genes: WP_072867758.1 or WP_072869624.1 or WP_072869625.1

4. Methylenetetrahydrofolate dehydrogenase (NADP) (MTHFD), EC 1.5.1.5
   5,10-Methylenetetrahydrofolate + NADP+ <=> 5,10-Methenyltetrahydrofolate + NADPH  (cytosol)
   Genes: WP_072867758.1 or WP_072869624.1

5. Tetrahydrofolate aminomethyltransferase (THFAT), EC 2.1.2.10
   H2O + 5,10-Methenyltetrahydrofolate => 5-Formyltetrahydrofolate + H+  (cytosol)
   Genes: WP_072869398.1

6. 5 formethyltetrahydrofolate cyclo ligase (FTHFCL), EC 6.3.3.2
   5-Formyltetrahydrofolate + ATP => ADP + 5,10-Methenyltetrahydrofolate + Phosphate  (cytosol)
   Genes: WP_072871185.1

7. 5-Formyltetrahydrofolate (GLUFT), EC 2.1.2.5
   5-Formyltetrahydrofolate + L-Glutamate + H+ => 5,6,7,8-Tetrahydrofolate + N-Formyl-L-glutamate  (cytosol)
   Genes: WP_072869223.1

8. Formate-tetrahydrofolate ligase (FTHFLi), EC 6.3.4.3
   ATP + Formate + 5,6,7,8-Tetrahydrofolate => 10-Formyltetrahydrofolate + ADP + Phosphate  (cytosol)
   Genes: WP_072867758.1 or WP_072869624.1

9. Formimidoyltransferase cyclodeaminase (GLUFORT), EC 4.3.1.4
   L-Glutamate + 5forthf c <=> H+ + 5,6,7,8-Tetrahydrofolate + N-Formimidoyl-L-glutamate  (cytosol)
   Genes: WP_072869223.1

10. Glycine Cleavage System (GLYCL), EC 2.1.2.10
   Glycine + NAD+ + 5,6,7,8-Tetrahydrofolate => CO2 + 5,10-Methylenetetrahydrofolate + NADH + Ammonium  (cytosol)
   Genes: (WP_072868434.1 and WP_072868440.1 and WP_072870824.1 and WP_072870828.1 and WP_072870830.1) or (WP_072868440.1 and WP_072870824.1 and WP_072870826.1 and WP_072870828.1 and WP_072870830.1)

11. Methylenetetrahydrofolate dehydrogenase  NAD (MTHFD2i), EC 1.5.1.15
   5,10-Methylenetetrahydrofolate + NAD+ => 5,10-Methenyltetrahydrofolate + NADH  (cytosol)
   Genes: WP_072869624.1

12. 5 10 methylenetetrahydrofolatereductase  NADPH (MTHFR3), EC 1.5.1.20
   2 H+ + 5,10-Methylenetetrahydrofolate + NADPH => 5-Methyltetrahydrofolate + NADP+  (cytosol)
   Genes: WP_072867631.1

13. Glycolaldehyde dehydrogenase (GCALDD), EC 1.2.1.21
   Glycolaldehyde + H2O + NAD+ => Glycolate + 2 H+ + NADH  (cytosol)

14. 2-amino-4-hydroxy-6-hydroxymethyldihydropteridine diphosphokinase (HPPK)
   ATP + 2 Amino 4 hydroxy 6 hydroxymethyl 7 8 dihydropteridine => AMP + H+ + 2 Amino 4 hydroxy 6 hydroxymethyl 7 8 dihydropteridine diphosphate  (cytosol)
   Genes: WP_072867765.1

15. Dihydropteroate synthase (FOLD3), EC 2.5.1.15
   4-Aminobenzoate + 2 Amino 4 hydroxy 6 hydroxymethyl 7 8 dihydropteridine diphosphate => Dihydropteroate + Diphosphate  (cytosol)
   Genes: WP_072867761.1